Organism: Alginatibacterium sediminis. Proteins placed by automatic annotation (unreviewed entries).

Member: acyl phosphate:glycerol-3-phosphate acyltransferase (EC 2.3.1.275). Genes: plsY (DBZ36_08450, A0A420ECP2)
  an acyl phosphate + sn-glycerol 3-phosphate = a 1-acyl-sn-glycero-3-phosphate + phosphate [RHEA:34075]
Member: phosphate acyltransferase (EC 2.3.1.274). Genes: plsX (DBZ36_06720, A0A420EIH5)
  a fatty acyl-[ACP] + phosphate = an acyl phosphate + holo-[ACP] [RHEA:42292]

Pathway: phospholipid metabolism (lipid metabolism) in Alginatibacterium sediminis.
